Pathway: Vancomycin resistance - Pistricoccus aurantiacus
KEGG pathway paur01502
Organism: Pistricoccus aurantiacus (Prokaryotes > Bacteria > other Gammaproteobacteria > Pistricoccus)
Derived from the reference map by orthology, which does not show that the pathway is active here.
Class: Human Diseases > Drug resistance: antimicrobial

Genes
* FGL86_03685: M15 family metallopeptidase [K08641; EC 3.4.13.22]
* FGL86_11590: D-alanine--D-alanine ligase [K01921; EC 6.3.2.4]
* FGL86_14575: D-alanine--D-alanine ligase [K01921; EC 6.3.2.4]
* alr (FGL86_09480): alanine racemase [K01775; EC 5.1.1.1]
* murF (FGL86_14605): UDP-N-acetylmuramoyl-tripeptide--D-alanyl-D-alanine ligase [K01929; EC 6.3.2.10]
* FGL86_14600: phospho-N-acetylmuramoyl-pentapeptide-transferase [K01000; EC 2.7.8.13]
* murG (FGL86_14585): undecaprenyldiphospho-muramoylpentapeptide beta-N-acetylglucosaminyltransferase [K02563; EC 2.4.1.227]
